Arginine and proline metabolism - Halorhabdus sp. BNX81
KEGG pathway habn00330
Organism: Halorhabdus sp. BNX81 (Prokaryotes > Archaea > Methanobacteriota > Halorhabdus)
The steps and any description are KEGG's general ones. This genome's genes are matched to them by orthology.
Class: Metabolism > Amino acid metabolism

Proline biosynthesis, glutamate => proline (module M00015, complete in this genome):
Step 1: L-Glutamate => L-Glutamyl 5-phosphate. ATP + L-Glutamate <=> ADP + L-Glutamyl 5-phosphate (R00239, EC 2.7.2.11). Catalysed by glutamate 5-kinase: proB (HBNXHr_0244).
Step 2: L-Glutamyl 5-phosphate => L-Glutamate 5-semialdehyde. L-Glutamate 5-semialdehyde + Orthophosphate + NADP+ <=> L-Glutamyl 5-phosphate + NADPH + H+ (R03313, EC 1.2.1.41). Catalysed by glutamate-5-semialdehyde dehydrogenase: proA (HBNXHr_0245).
Step 3: L-Glutamate 5-semialdehyde <=> (S)-1-Pyrroline-5-carboxylate. L-Glutamate 5-semialdehyde <=> (S)-1-Pyrroline-5-carboxylate + H2O (R03314). Non-enzymatic.
Step 4: (S)-1-Pyrroline-5-carboxylate <=> L-Proline. L-Proline + NADP+ <=> (S)-1-Pyrroline-5-carboxylate + NADPH + H+ (R01251, EC 1.5.1.2). Catalysed by pyrroline-5-carboxylate reductase: proC (HBNXHr_0242).

Polyamine biosynthesis, arginine => agmatine => putrescine => spermidine (module M00133, partly present):
Step 1: L-Arginine => Agmatine. L-Arginine <=> Agmatine + CO2 (R00566, EC 4.1.1.19). Catalysed by arginine decarboxylase: pdaD (HBNXHr_0947).
Step 2: Agmatine => Putrescine. Agmatine + H2O <=> Putrescine + Urea (R01157, EC 3.5.3.11). Catalysed by agmatinase: speB (HBNXHr_0927).
Step 3: New starting compound: S-Adenosyl-L-methionine => S-Adenosylmethioninamine. Reaction R00178. No gene is listed for this step.
Step 4: S-Adenosylmethioninamine + Putrescine => Spermidine. Reaction R01920. No gene is listed for this step.

Further reactions:
- (S)-1-Pyrroline-5-carboxylate <=> L-Proline. L-Proline + NAD+ <=> (S)-1-Pyrroline-5-carboxylate + NADH + H+ (R01248, EC 1.5.1.2). Catalysed by pyrroline-5-carboxylate reductase: proC.
- Creatinine <=> Creatine. Creatinine + H2O <=> Creatine (R01884, EC 3.5.2.10). Catalysed by creatinine amidohydrolase: HBNXHr_1036, HBNXHr_2658.
- N-Methylhydantoin <=> N-Carbamoylsarcosine. ATP + N-Methylhydantoin + 2 H2O <=> ADP + Orthophosphate + N-Carbamoylsarcosine (R03187, EC 3.5.2.14). Catalysed by N-methylhydantoinase A: hyuA (HBNXHr_2140); N-methylhydantoinase B: hyuB (HBNXHr_2139).
- L-1-Pyrroline-3-hydroxy-5-carboxylate => Hydroxyproline. Hydroxyproline + NAD+ <=> L-1-Pyrroline-3-hydroxy-5-carboxylate + NADH + H+ (R03291, EC 1.5.1.2). Catalysed by pyrroline-5-carboxylate reductase: proC.
- L-1-Pyrroline-3-hydroxy-5-carboxylate => Hydroxyproline. Hydroxyproline + NADP+ <=> L-1-Pyrroline-3-hydroxy-5-carboxylate + NADPH + H+ (R03293, EC 1.5.1.2). Catalysed by pyrroline-5-carboxylate reductase: proC.
- L-erythro-4-Hydroxyglutamate => (4R)-4-Hydroxy-2-oxoglutarate. L-erythro-4-Hydroxyglutamate + 2-Oxoglutarate <=> (4R)-4-Hydroxy-2-oxoglutarate + L-Glutamate (R05052, EC 2.6.1.1). Catalysed by aspartate aminotransferase: aspB2 (HBNXHr_0874), aspB4 (HBNXHr_2010).

Modules complete in this genome:
- Proline biosynthesis, glutamate => proline (M00015)
